# One carbon pool by folate - Massilia varians
KEGG pathway mvar00670
Organism: Massilia varians (Prokaryotes > Bacteria > Betaproteobacteria > Massilia)
Projected from a reference pathway through KEGG orthologs, so not all of it need apply to this organism.
Class: Metabolism > Metabolism of cofactors and vitamins

Cysteine biosynthesis, homocysteine + serine => cysteine (module M00338, complete in this genome)
Step 1: L-Serine + L-Homocysteine => L-Cystathionine. L-Serine + L-Homocysteine <=> L-Cystathionine + H2O (R01290, EC 4.2.1.22). Catalysed by cystathionine beta-synthase: MasN3_17570.
Step 2: L-Cystathionine => L-Cysteine. L-Cystathionine + H2O <=> L-Cysteine + Ammonia + 2-Oxobutanoate (R01001, EC 4.4.1.1). Catalysed by cystathionine gamma-lyase: MasN3_17560.

Methionine degradation (module M00035, partly present)
Step 1: L-Methionine => S-Adenosyl-L-methionine. Orthophosphate + Diphosphate + S-Adenosyl-L-methionine <=> ATP + L-Methionine + H2O (R00177, EC 2.5.1.6). Catalysed by S-adenosylmethionine synthetase: metK (MasN3_05020).
Step 2: S-Adenosyl-L-methionine => S-Adenosyl-L-homocysteine. Reaction R04858. No gene is listed for this step.
Step 3: S-Adenosyl-L-homocysteine => L-Homocysteine. S-Adenosyl-L-homocysteine + H2O <=> Adenosine + L-Homocysteine (R00192, EC 3.13.2.1). Catalysed by adenosylhomocysteinase: acyH (MasN3_05030).
Step 4: L-Serine + L-Homocysteine => L-Cystathionine. Reaction R01290 (MasN3_17570), as in step 1 of module M00338.

C1-unit interconversion, prokaryotes (module M00140, partly present)
Step 1: Tetrahydrofolate <=> 5,10-Methylenetetrahydrofolate. 5,10-Methylenetetrahydrofolate + Glycine + H2O <=> Tetrahydrofolate + L-Serine (R00945, EC 2.1.2.1). Catalysed by glycine hydroxymethyltransferase: glyA1_1 (MasN3_18410), glyA1_2 (MasN3_27380).
Step 2: 5,10-Methylenetetrahydrofolate <=> 5,10-Methenyltetrahydrofolate. 5,10-Methylenetetrahydrofolate + NADP+ <=> 5,10-Methenyltetrahydrofolate + NADPH (R01220, EC 1.5.1.5). Catalysed by methylenetetrahydrofolate dehydrogenase (NADP+) / methenyltetrahydrofolate cyclohydrolase: folD (MasN3_42470).
Step 3: 5,10-Methenyltetrahydrofolate <=> 10-Formyltetrahydrofolate. 5,10-Methenyltetrahydrofolate + H2O <=> 10-Formyltetrahydrofolate + H+ (R01655, EC 3.5.4.9). Catalysed by methylenetetrahydrofolate dehydrogenase (NADP+) / methenyltetrahydrofolate cyclohydrolase: folD.
Step 4: 10-Formyltetrahydrofolate <=> Tetrahydrofolate. Reaction R00943. No gene is listed for this step.

Further reactions
* 5-Methyltetrahydrofolate <=> Tetrahydrofolate. 5-Methyltetrahydrofolate + L-Homocysteine <=> Tetrahydrofolate + L-Methionine (R00946, EC 2.1.1.13). Catalysed by 5-methyltetrahydrofolate--homocysteine methyltransferase: metH (MasN3_10400).
* Tetrahydrofolate <=> 5,10-Methylenetetrahydrofolate. [Protein]-S8-aminomethyldihydrolipoyllysine + Tetrahydrofolate <=> Dihydrolipoylprotein + 5,10-Methylenetetrahydrofolate + Ammonia (R04125, EC 2.1.2.10). Catalysed by glycine cleavage system T protein (aminomethyltransferase): gcvT (MasN3_31560).
* 5,10-Methylenetetrahydrofolate <=> Dihydrofolate. dUMP + 5,10-Methylenetetrahydrofolate <=> Dihydrofolate + dTMP (R02101, EC 2.1.1.45). Catalysed by thymidylate synthase: thyA (MasN3_24410).
* Dihydrofolate <=> Tetrahydrofolate. Tetrahydrofolate + NAD+ <=> Dihydrofolate + NADH + H+ (R00936, EC 1.5.1.3). Catalysed by dihydrofolate reductase: folA (MasN3_24400).
* Dihydrofolate <=> Tetrahydrofolate. Tetrahydrofolate + NADP+ <=> Dihydrofolate + NADPH + H+ (R00939, EC 1.5.1.3). Catalysed by dihydrofolate reductase: folA.
* 5,10-Methylenetetrahydrofolate => 5-Methyltetrahydrofolate. 5-Methyltetrahydrofolate + NAD+ <=> 5,10-Methylenetetrahydrofolate + NADH + H+ (R07168, EC 1.5.1.54). Catalysed by methylenetetrahydrofolate reductase (NADH): metF (MasN3_05050).
* 5,10-Methenyltetrahydrofolate => Folinic acid. Folinic acid <=> 5,10-Methenyltetrahydrofolate + H2O (R02300, EC 2.1.2.10). Catalysed by glycine cleavage system T protein (aminomethyltransferase): gcvT.
* Folinic acid => 5,10-Methenyltetrahydrofolate. ATP + Folinic acid + H+ <=> ADP + Orthophosphate + 5,10-Methenyltetrahydrofolate (R02301, EC 6.3.3.2). Catalysed by 5-formyltetrahydrofolate cyclo-ligase: MasN3_05060.
* 5,10-Methenyltetrahydrofolate => Tetrahydrofolate. 5'-Phosphoribosylglycinamide + 5,10-Methenyltetrahydrofolate + H2O <=> 5'-Phosphoribosyl-N-formylglycinamide + Tetrahydrofolate (R04326, EC 2.1.2.2). Catalysed by phosphoribosylglycinamide formyltransferase 1: purN (MasN3_42080).
* 10-Formyltetrahydrofolate => Tetrahydrofolate. 10-Formyltetrahydrofolate + H2O <=> Formate + Tetrahydrofolate (R00944, EC 3.5.1.10). Catalysed by formyltetrahydrofolate deformylase: purU (MasN3_28830).
* 10-Formyltetrahydrofolate <=> Tetrahydrofolate. 10-Formyltetrahydrofolate + 5'-Phosphoribosylglycinamide <=> Tetrahydrofolate + 5'-Phosphoribosyl-N-formylglycinamide (R04325, EC 2.1.2.2). Catalysed by phosphoribosylglycinamide formyltransferase 1: purN.
* 10-Formyltetrahydrofolate <=> Tetrahydrofolate. 10-Formyltetrahydrofolate + 1-(5'-Phosphoribosyl)-5-amino-4-imidazolecarboxamide <=> Tetrahydrofolate + 1-(5'-Phosphoribosyl)-5-formamido-4-imidazolecarboxamide (R04560, EC 2.1.2.3). Catalysed by phosphoribosylaminoimidazolecarboxamide formyltransferase / IMP cyclohydrolase: purH (MasN3_10810).
* Folate => Tetrahydrofolate. Tetrahydrofolate + 2 NAD+ <=> Folate + 2 NADH + 2 H+ (R00937, EC 1.5.1.3). Catalysed by dihydrofolate reductase: folA.
* Folate => Tetrahydrofolate. Tetrahydrofolate + 2 NADP+ <=> Folate + 2 NADPH + 2 H+ (R00940, EC 1.5.1.3). Catalysed by dihydrofolate reductase: folA.
* Folate <=> Dihydrofolate. Dihydrofolate + NAD+ <=> Folate + NADH + H+ (R02235, EC 1.5.1.3). Catalysed by dihydrofolate reductase: folA.
* Folate <=> Dihydrofolate. Dihydrofolate + NADP+ <=> Folate + NADPH + H+ (R02236, EC 1.5.1.3). Catalysed by dihydrofolate reductase: folA.

Other genes on the map
* gcvP (MasN3_31580): glycine dehydrogenase (decarboxylating) [K00281; EC 1.4.4.2]
* MasN3_00740: dihydrolipoyl dehydrogenase [K00382; EC 1.8.1.4]
* odhL_1 (MasN3_27230): dihydrolipoyl dehydrogenase [K00382; EC 1.8.1.4]
* lpdV (MasN3_28420): dihydrolipoyl dehydrogenase [K00382; EC 1.8.1.4]
* odhL_2 (MasN3_37500): dihydrolipoyl dehydrogenase [K00382; EC 1.8.1.4]
* lpdA (MasN3_42440): dihydrolipoyl dehydrogenase [K00382; EC 1.8.1.4]
* gcvH (MasN3_31570): glycine cleavage system H protein [K02437]

Compounds on the reference map, across all species
Tetrahydrofolate; 5,10-Methylenetetrahydrofolate; 10-Formyltetrahydrofolate; Dihydrofolate; 5-Methyltetrahydrofolate; 5,10-Methenyltetrahydrofolate; Folate; 5-Formiminotetrahydrofolate; Folinic acid

Modules complete in this genome
* Tetrahydrofolate biosynthesis, GTP => THF (M00126)
* Cysteine biosynthesis, homocysteine + serine => cysteine (M00338)
* Glycine cleavage system (M00621)

Related pathways
* Folate biosynthesis
